Myo-inositol degradation into D-glucuronate in Hippocampus comes

Class: Polyol metabolism. Proteins placed by automatic annotation (unreviewed entries).

Sub-pathway: D-glucuronate from myo-inositol
Step 1 of 1: inositol oxygenase (EC 1.13.99.1). Genes: ENSHCOG00000006125.1 (A0A3Q2XL58)
  myo-inositol + O2 = D-glucuronate + H2O + H(+) [RHEA:23696]
